MapMan bin: Phytohormone action > gibberellin > biosynthesis > gibberellin 20-oxidase
Species: Glycine max
Database: MapMan bin assignment (MapMan store resource 533)
Identifier: 11.6.1.5
Parent bin: Phytohormone action > gibberellin > biosynthesis

Genes assigned to this bin (11):
GA20OX3 LOC100777070 GA20OX2 GA20OX8 LOC100816834 GA20OX5 glyma.10g241100 LOC100776707 GA20OX6 glyma.06g119100 GA20OX1
